L-glutamate biosynthesis III

Organism: Zea mays Ki3
Source: MaizeGDB_E2P2_Ki3 E2P2 pathway table (computationally predicted pathway/genome database)

Reactions in order:
1. ammonium + 2-oxoglutarate + NADPH + H+ <=> L-glutamate + H2O + NADP+ (EC 1.4.1.4; GLUTDEHYD-RXN)
   enzyme: glutamate dehydrogenase (NADP(+)), encoded by Zm00029ab168060

Genes (1): Zm00029ab168060

Identifier: GLUTSYNIII-PWY
Pathway class: L-glutamate Biosynthesis
Linked pathways: 2-oxoglutarate -> TCA cycle; L-glutamate -> L-glutamine biosynthesis I -> L-Ornithine Biosynthesis -> L-arginine Biosynthesis -> L-proline biosynthesis I
Evidence in the reference record: experimental

Summary (from the reference record of this pathway):
This Pathway in Bacteria:

Escherichia coli K-12 can synthesize glutamate from ammonia in two pathways. In addition, if complex sources of nitrogen are available, other pathways (see below) become active and take over glutamate synthesis.

The pathway shown here synthesizes L-glutamate directly from ammonia, 2-oxoglutarate, and NADPH. The other is a cyclic pathway, which consists of two steps and requires ATP, and is described at ammonia assimilation cycle III).

Unlike the cyclic pathway, the pathway shown here does not require ATP to drive the reaction. The Km for ammonia of this reaction is much higher than that of the ATP-driven cyclic pathway.

Expression of the two ammonia-to-glutamate pathways is regulated so that they operate under different environmental circumstances. The ATP-independent pathway functions when ammonia is abundant; the ATP-driven pathway functions when concentrations of ammonia are low. The ATP-independent pathway offers significant energy savings over the ATP-driven pathway, as the latter uses over 10 percent of the cell's total expenditure of ATP when it is active [PMID 11807064].

If complex sources of nitrogen are available, glutamate can be synthesized from arginine ( L-arginine degradation II (AST pathway)) or proline ( L-proline degradation) or from α-ketoglutarate by transamination of the amino group from arginine or aspartate.

The complexity of glutamate biosynthesis reflects the quantitatively central role that the amino acid plays in the metabolism of Escherichia coli. It is a major constituent of E. coli's proteins and because it is a major nitrogen donor for other biosyntheses, about 80% of the cell's nitrogen flows through glutamate when Escherichia coli is growing on a medium containing ammonia as the total source of nitrogen.

This Pathway in Yeast:

Like Escherichia coli K-12 yeast cells contain 2 pathways for the synthesis of glutamate. One of the pathways, shown here, is mediated by two isoforms of glutamate dehydrogenase, encoded by GDH1 and GDH3 [PMID 2989290, 9287019] (this pathway), while the second pathway is driven by the combined activities of glutamine synthetase and glutamate synthase, encoded by GLN1 and GLT1, respectively [PMID 2570348, 8923741] (see ammonia assimilation cycle III).

Studies of GDH1 and GDH3 regulation indicate that the cell uses these isoforms under different growth conditions [PMID 11562373]. Expression of GDH3 is induced by ethanol and repressed by glucose, whereas GDH1 expression is high in either carbon source. Gdh1p uses α-ketoglutarate at a higher rate than Gdh3p. Thus, under fermentative growth conditions, Gdh1p drives glutamate biosynthesis, whereas in nonfermentable or limiting carbon sources, Gdh3p is the key isoform involved in balancing distribution of α-ketoglutarate to glutamate biosynthesis and energy metabolism.
